Glycogen biosynthesis in Pusillibacter faecalis

Class: Glycan biosynthesis. Proteins placed by automatic annotation (unreviewed entries).

Member: glucose-1-phosphate adenylyltransferase (EC 2.7.7.27). Genes: glgC (MM59RIKEN_17890, A0A810Q8G0)
  alpha-D-glucose 1-phosphate + ATP + H(+) = ADP-alpha-D-glucose + diphosphate [RHEA:12120]
Member: starch synthase (EC 2.4.1.21). Genes: glgA (MM59RIKEN_17910, A0A810QE58)
  [(1->4)-alpha-D-glucosyl](n) + ADP-alpha-D-glucose = [(1->4)-alpha-D-glucosyl](n+1) + ADP + H(+) [RHEA:18189]
Other members. Genes: glgB (MM59RIKEN_17880, A0A810Q877)
